Organism: Roseospira visakhapatnamensis. Proteins placed by automatic annotation (unreviewed entries).

Sub-pathway: menaquinol from 1,4-dihydroxy-2-naphthoate
Step 1 of 2: 1,4-dihydroxy-2-naphthoate polyprenyltransferase (EC 2.5.1.74). Genes: menA (GGD89_002078, A0A7W6WAF7)
  an all-trans-polyprenyl diphosphate + 1,4-dihydroxy-2-naphthoate + H(+) = a 2-demethylmenaquinol + CO2 + diphosphate [RHEA:26478]
Step 2 of 2: demethylmenaquinone methyltransferase (EC 2.1.1.163); 2-methoxy-6-polyprenyl-1,4-benzoquinol methylase (EC 2.1.1.201). Genes: ubiE (GGD89_002077, A0A7W6RE89), ubiE (GGD89_002784, A0A7W6RES4)
  a 2-demethylmenaquinol + S-adenosyl-L-methionine = a menaquinol + S-adenosyl-L-homocysteine + H(+) [RHEA:42640]
  a 2-methoxy-6-(all-trans-polyprenyl)benzene-1,4-diol + S-adenosyl-L-methionine = a 5-methoxy-2-methyl-3-(all-trans-polyprenyl)benzene-1,4-diol + S-adenosyl-L-homocysteine + H(+) [RHEA:28286]

Pathway: menaquinone biosynthesis (quinol/quinone metabolism) in Roseospira visakhapatnamensis.
